# Phytohormone action > auxin > transport > auxin efflux transporter (ABCB19)

Organism: Lupinus albus
Source: MapMan bin assignment (PLAZA 5.0)

Genes assigned to this bin (1):
- Lalb_Chr02g0159651

Identifier: 11.2.4.3
Parent bin: Phytohormone action > auxin > transport
